Organism: Mesorhizobium hungaricum. Proteins placed by automatic annotation (unreviewed entries).

Member: preQ1 synthase (EC 1.7.1.13). Genes: queF (QV13_02360, A0A1C2EAW6)
  7-aminomethyl-7-carbaguanine + 2 NADP(+) = 7-cyano-7-carbaguanine + 2 NADPH + 3 H(+) [RHEA:13409]
Member: tRNA-guanosine(34) preQ1 transglycosylase (EC 2.4.2.29). Genes: tgt (QV13_17535, A0A1C2DHP9)
  7-aminomethyl-7-carbaguanine + guanosine(34) in tRNA = 7-aminomethyl-7-carbaguanosine(34) in tRNA + guanine [RHEA:24104]
Member: S-adenosylmethionine:tRNA ribosyltransferase-isomerase (EC 2.4.99.17). Genes: queA (QV13_17545, A0A1C2DHR6)
  7-aminomethyl-7-carbaguanosine(34) in tRNA + S-adenosyl-L-methionine = epoxyqueuosine(34) in tRNA + adenine + L-methionine + 2 H(+) [RHEA:32155]
Member: epoxyqueuosine reductase (EC 1.17.99.6). Genes: queG (QV13_25420, A0A1C2DDV5)
  epoxyqueuosine(34) in tRNA + AH2 = queuosine(34) in tRNA + A + H2O [RHEA:32159]

Pathway: tRNA-queuosine biosynthesis (trna modification) in Mesorhizobium hungaricum.
